# Phvul.005G150100 targets

Organism: Phaseolus vulgaris
Source: PlantRegMap
Method: promoter motif matches that lie in conserved elements or pass the FunTFBS conservation filter

Targets with a functional binding site (FunTFBS) (9):
Phvul.001G074900, Phvul.003G079800, Phvul.003G202100, Phvul.003G250900, Phvul.004G066800, Phvul.006G143800, Phvul.009G103300, Phvul.010G129100, Phvul.011G111600

Targets with a motif in a conserved element (92):
Phvul.008G134100, Phvul.002G137100, Phvul.007G008400, Phvul.008G051600, Phvul.011G110300, Phvul.001G179300, Phvul.002G270000, Phvul.004G174800, Phvul.001G253500, Phvul.003G263500, Phvul.001G247400, Phvul.008G146200, Phvul.007G150000, Phvul.005G118200, Phvul.008G246600, Phvul.003G076500, Phvul.007G270500, Phvul.011G088900, Phvul.003G037800, Phvul.006G107900, Phvul.006G216000, Phvul.003G293300, Phvul.011G092900, Phvul.010G049400, Phvul.001G105700,
Phvul.002G018600, Phvul.011G036600, Phvul.011G096600, Phvul.005G137000, Phvul.009G078400, Phvul.007G062900, Phvul.005G129700, Phvul.001G031000, Phvul.009G194900, Phvul.006G158100, Phvul.011G039600, Phvul.008G253300, Phvul.003G059000, Phvul.006G088900, Phvul.003G181300, Phvul.007G028700, Phvul.007G170300, Phvul.001G059900, Phvul.003G205200, Phvul.010G123400, Phvul.009G027200, Phvul.003G059700, Phvul.003G152100, Phvul.004G012100, Phvul.002G269900,
Phvul.002G085000, Phvul.010G091600, Phvul.004G041400, Phvul.009G040500, Phvul.004G009600, Phvul.001G137700, Phvul.007G170200, Phvul.002G006300, Phvul.007G006300, Phvul.008G087600, Phvul.005G089400, Phvul.004G111400, Phvul.001G126600, Phvul.002G251300, Phvul.006G149200, Phvul.002G132600, Phvul.010G121900, Phvul.003G233300, Phvul.001G141700, Phvul.009G103900, Phvul.007G157100, Phvul.006G158900, Phvul.007G129500, Phvul.008G176900, Phvul.009G139600,
Phvul.009G100800, Phvul.010G061000, Phvul.009G190900, Phvul.007G183900, Phvul.011G029100, Phvul.008G120400, Phvul.011G178900, Phvul.009G026400, Phvul.001G108700, Phvul.007G181500, Phvul.002G067700, Phvul.009G158600, Phvul.008G246700, Phvul.009G123000, Phvul.002G206700, Phvul.001G089600, Phvul.008G019000
